MapMan bin: External stimuli response > light > UV-A/blue light > phototropin-mediated photoperception > phototropin signalling factor (RPT2)
Species: Acer truncatum
Database: MapMan bin assignment (PLAZA 5.0)
Identifier: 26.1.2.2.4
Parent bin: External stimuli response > light > UV-A/blue light > phototropin-mediated photoperception

Genes assigned to this bin (1):
- Atru.chr10.2349
